Organism: Rhodococcus equi 103S. Proteins placed by automatic annotation (unreviewed entries).

Member. Genes: hypF (REQ_41720, A0A3S5YCD7)
  C-terminal L-cysteinyl-[HypE protein] + carbamoyl phosphate + ATP + H2O = C-terminal S-carboxamide-L-cysteinyl-[HypE protein] + AMP + phosphate + diphosphate + H(+) [RHEA:55636]

Pathway: [NiFe] hydrogenase maturation (protein modification) in Rhodococcus equi 103S.
